KBase model GCF_000013185.1: D-Glutamine and D-glutamate metabolism
Organism: Baumannia cicadellinicola str. Hc (Homalodisca coagulata)
3 reactions and 3 genes.
The model file names no subsystems; reactions are grouped by the subsystem or pathway that their identifiers have in BiGG, VMH, KEGG or MetaCyc, so a group may be only a fragment of its pathway.

1. UDP-N-acetylmuramate:L-alanine ligase (ADP-forming) (rxn02286_c0), EC 6.3.2.8
   ATP + L-Alanine + UDP-MurNAc => ADP + Phosphate + H+ + UDP-N-acetylmuramoyl-L-alanine  (cytosol)
   Genes: BCI_RS02570

2. UDP-N-acetylmuramoyl-L-alanine:D-glutamate ligase(ADP-forming) (rxn02008_c0), EC 6.3.2.9
   ATP + D-Glutamate + UDP-N-acetylmuramoyl-L-alanine => ADP + Phosphate + H+ + UDP-N-acetylmuramoyl-L-alanyl-D-glutamate  (cytosol)
   Genes: BCI_RS02580

3. glutamate racemase (rxn00193_c0), EC 5.1.1.3
   L-Glutamate <=> D-Glutamate  (cytosol)
   Genes: BCI_RS00755

Genes: BCI_RS02570, BCI_RS02580, BCI_RS00755